A KEGG organism pathway
Organism: Psychroserpens ponticola (Prokaryotes > Bacteria > Bacteroidota > Psychroserpens)
The steps and any description are KEGG's general ones. This genome's genes are matched to them by orthology.

[Interactions and regulation (reference wiring, genes placed by orthology)]
- Lipopolysaccharide is linked to the complex of MUN68_003285 [wzt] + MUN68_003280 [wzm] (relation type not given).
- Lipoprotein is linked to the complex of MUN68_007295 [lolD] + MUN68_012140 [lolC_E_F]/MUN68_016810 [lolC_E_F] (relation type not given).
- Lipopolysaccharide is linked to the complex of lptB/MUN68_003020 [lptB] + MUN68_004655 [lptG] + MUN68_005355 [lptF] (relation type not given).
- Phospholipid is linked to the complex of MUN68_005235 [mlaF]/MUN68_013100 [mlaF] + MUN68_005240 [mlaE]/MUN68_013095 [mlaE] + MUN68_005230 [mlaD]/MUN68_012740 [mlaD] (relation type not given).
- Zinc cation/Manganese/Fe2+ is linked to the complex of MUN68_015985 [troB] + MUN68_015995 [troD] + MUN68_015990 [troC] + MUN68_015980 [troA] (relation type not given).

[Genes]
- MUN68_005230: MlaD family protein [K02067]
- MUN68_012740: MlaD family protein [K02067]
- MUN68_005240: ABC transporter permease [K02066]
- MUN68_013095: ABC transporter permease [K02066]
- MUN68_005235: ATP-binding cassette domain-containing protein [K02065]
- MUN68_013100: ATP-binding cassette domain-containing protein [K02065]
- MUN68_015980: zinc ABC transporter substrate-binding protein [K11707]
- MUN68_015990: metal ABC transporter permease [K11708]
- MUN68_015995: metal ABC transporter permease [K11709]
- MUN68_015985: metal ABC transporter ATP-binding protein [K11710; EC 7.2.2.5]
- MUN68_003280: ABC transporter permease [K09690]
- MUN68_003285: polysaccharide ABC transporter ATP-binding protein [K09691; EC 7.5.2.14]
- MUN68_008740: ABC transporter permease [K20461]
- MUN68_008745: ATP-binding cassette domain-containing protein [K20459]
- MUN68_012140: FtsX-like permease family protein [K09808]
- MUN68_016810: FtsX-like permease family protein [K09808]
- MUN68_007295: ABC transporter ATP-binding protein [K09810; EC 7.6.2.-]
- MUN68_005355: LptF/LptG family permease [K07091]
- MUN68_004655: LptF/LptG family permease [K11720]
- MUN68_003020: ABC transporter ATP-binding protein [K06861; EC 7.5.2.5]
- lptB (MUN68_003440): LPS export ABC transporter ATP-binding protein [K06861; EC 7.5.2.5]
- MUN68_011445: ABC transporter permease [K19341]
- MUN68_011450: ABC transporter ATP-binding protein [K19340]
- MUN68_015235: permease-like cell division protein FtsX [K09811]
- MUN68_012195: ATP-binding cassette domain-containing protein [K09812]
- MUN68_011245: ABC transporter transmembrane domain-containing protein [K11085; EC 7.5.2.6]
- MUN68_003935: ABC transporter ATP-binding protein [K18889]
- MUN68_002855: ABC transporter ATP-binding protein [K18890]

The pathway described above: ABC transporters - Psychroserpens ponticola
KEGG pathway ppon02010
Class: Environmental Information Processing > Membrane transport
